Ligand: DHH
Organism: Ovis aries

Receptors in cell-cell communication lists:
BOC: listed by ConnectomeDB2025; inferred from the human pair; PMID 20519495
CDON: listed by ConnectomeDB2025; inferred from the human pair; PMID 20519495
GAS1: listed by ConnectomeDB2025; inferred from the human pair; PMID 33028094
HHIP: listed by ConnectomeDB2025; inferred from the human pair; PMID 10050855
PTCH1: listed by ConnectomeDB2025; inferred from the human pair; PMID 10050855, 9811851
PTCH2: listed by ConnectomeDB2025; inferred from the human pair; PMID 9811851